Organism: Chenopodium quinoa
Source: MapMan bin assignment (PLAZA 5.0)

Genes assigned to this bin (3):
- LOC110709231 (sodium/calcium exchanger NCL-like)
- AUR62019566
- AUR62019567

MapMan bin: Solute transport > carrier-mediated transport > CDF superfamily > CaCA family > cation exchanger (NCL/EF-CAX)
Identifier: 24.2.9.1.4
Parent bin: Solute transport > carrier-mediated transport > CDF superfamily > CaCA family
